A KEGG organism pathway
Organism: Hordeum vulgare subsp. vulgare (domesticated barley) (Eukaryotes > Plants > Monocots > Grass family)
Derived from the reference map by orthology, which does not show that the pathway is active here.

## Reaction sequence 1 (genes listed for only part of it)
Step 1: GTP => 2,5-Diamino-6-(5-phospho-D-ribosylamino)pyrimidin-4(3H)-one. GTP + 4 H2O <=> Formate + 2,5-Diamino-6-(5-phospho-D-ribosylamino)pyrimidin-4(3H)-one + 2 Orthophosphate (R00425, EC 3.5.4.25). Catalysed by 3,4-dihydroxy 2-butanone 4-phosphate synthase / GTP cyclohydrolase II: 123408293.
Step 2: 2,5-Diamino-6-(5-phospho-D-ribosylamino)pyrimidin-4(3H)-one => 5-Amino-6-(5'-phosphoribosylamino)uracil. Reaction R03459. No gene is listed for this step.
Step 3: 5-Amino-6-(5'-phosphoribosylamino)uracil => 5-Amino-6-(5'-phospho-D-ribitylamino)uracil. Reaction R03458. No gene is listed for this step.
Step 4: 5-Amino-6-(5'-phospho-D-ribitylamino)uracil => 5-Amino-6-(1-D-ribitylamino)uracil. 5-Amino-6-(5'-phospho-D-ribitylamino)uracil + H2O <=> 5-Amino-6-(1-D-ribitylamino)uracil + Orthophosphate (R07280, EC 3.1.3.104). Catalysed by FMN hydrolase / 5-amino-6-(5-phospho-D-ribitylamino)uracil phosphatase: 123447750.
Step 5: New starting compound: D-Ribulose 5-phosphate => L-3,4-Dihydroxybutan-2-one 4-phosphate. D-Ribulose 5-phosphate <=> L-3,4-Dihydroxybutan-2-one 4-phosphate + Formate (R07281, EC 4.1.99.12). Catalysed by 3,4-dihydroxy 2-butanone 4-phosphate synthase / GTP cyclohydrolase II: 123408293.
Step 6: 5-Amino-6-(1-D-ribitylamino)uracil + L-3,4-Dihydroxybutan-2-one 4-phosphate => 6,7-Dimethyl-8-(D-ribityl)lumazine. Reaction R04457. No gene is listed for this step.
Step 7: 6,7-Dimethyl-8-(D-ribityl)lumazine => Riboflavin. 2 6,7-Dimethyl-8-(D-ribityl)lumazine <=> Riboflavin + 5-Amino-6-(1-D-ribitylamino)uracil (R00066, EC 2.5.1.9). Catalysed by riboflavin synthase: 123397747.
Step 8: Riboflavin => FMN. ATP + Riboflavin <=> ADP + FMN (R00549, EC 2.7.1.26). Catalysed by riboflavin kinase / FMN hydrolase: 123430407, 123441920, 123444449.
Step 9: FMN => FAD. ATP + FMN <=> Diphosphate + FAD (R00161, EC 2.7.7.2). Catalysed by FAD synthetase: 123397813.

## Further reactions
FMN => Riboflavin. FMN + H2O <=> Riboflavin + Orthophosphate (R00548, EC 3.1.3.102). Catalysed by FMN hydrolase / 5-amino-6-(5-phospho-D-ribitylamino)uracil phosphatase: 123447750; riboflavin kinase / FMN hydrolase: 123430407, 123441920, 123444449.
FAD => FMN. FAD + H2O <=> AMP + FMN (R00160, EC 3.6.1.18, 3.6.1.9). Catalysed by ectonucleotide pyrophosphatase/phosphodiesterase family member 1/3: 123442878; ADP-ribose/FAD diphosphatase: 123451907.
Prenol => Dimethylallyl phosphate. Prenol + ATP <=> Dimethylallyl phosphate + ADP (R12897, EC 2.7.1.-). Catalysed by hydroxyethylthiazole kinase: 123440838.

This pathway is Riboflavin metabolism - Hordeum vulgare subsp. vulgare (domesticated barley).
KEGG pathway hvg00740
Class: Metabolism > Metabolism of cofactors and vitamins

## Modules complete in this genome
Riboflavin biosynthesis, plants and bacteria, GTP => riboflavin/FMN/FAD (M00125)
